Lipid IV(A) biosynthesis in Fimbriiglobus ruber

Class: Glycolipid biosynthesis. Proteins placed by automatic annotation (unreviewed entries).

Sub-pathway: lipid IV(A) from (3R)-3-hydroxytetradecanoyl-[acyl-carrier-protein] and UDP-N-acetyl-alpha-D-glucosamine
Step 2 of 6: UDP-3-O-acyl-N-acetylglucosamine deacetylase (EC 3.5.1.108). Genes: lpxC (FRUB_03029, A0A225DPR8)
  a UDP-3-O-[(3R)-3-hydroxyacyl]-N-acetyl-alpha-D-glucosamine + H2O = a UDP-3-O-[(3R)-3-hydroxyacyl]-alpha-D-glucosamine + acetate [RHEA:67816]
Step 6 of 6: tetraacyldisaccharide 4'-kinase (EC 2.7.1.130). Genes: lpxK (FRUB_02700, A0A225DP69)
  a lipid A disaccharide + ATP = a lipid IVA + ADP + H(+) [RHEA:67840]
